L-cysteine biosynthesis in Fibrisoma montanum

Class: Amino-acid biosynthesis. Proteins placed by automatic annotation (unreviewed entries).

Sub-pathway: L-cysteine from L-homocysteine and L-serine
Step 1 of 2: cystathionine beta-synthase (EC 4.2.1.22). Genes: DYU11_25810 (A0A418LZV7)
  L-homocysteine + L-serine = L,L-cystathionine + H2O [RHEA:10112]

Sub-pathway: L-cysteine from L-serine
Step 2 of 2: cysteine synthase (EC 2.5.1.47). Genes: cysM (DYU11_03415, A0A418MJ44)
  O-acetyl-L-serine + hydrogen sulfide = L-cysteine + acetate [RHEA:14829]
